Prephenate biosynthesis in Rhizopogon vesiculosus

Class: Metabolic intermediate biosynthesis. Proteins placed by automatic annotation (unreviewed entries).

Sub-pathway: prephenate from chorismate
Step 1 of 1: chorismate mutase (EC 5.4.99.5). Genes: AZE42_01394 (A0A1J8QCY1)
  chorismate = prephenate [RHEA:13897]
